Organism: Mycolicibacterium brumae. Proteins placed by automatic annotation (unreviewed entries).

Member: D-alanine--D-alanine ligase (EC 6.3.2.4). Genes: ddl (CQY22_011395, A0A2G5P9H9)
  2 D-alanine + ATP = D-alanyl-D-alanine + ADP + phosphate + H(+) [RHEA:11224]
Member: UDP-N-acetylmuramate dehydrogenase (EC 1.3.1.98). Genes: murB (CQY22_000590, A0A2G5PGR2)
  UDP-N-acetyl-alpha-D-muramate + NADP(+) = UDP-N-acetyl-3-O-(1-carboxyvinyl)-alpha-D-glucosamine + NADPH + H(+) [RHEA:12248]
Member: glutamate racemase (EC 5.1.1.3). Genes: murI (CQY22_011060, A0A2G5P975)
  L-glutamate = D-glutamate [RHEA:12813]
Member: UDP-N-acetylmuramoyl-L-alanine--D-glutamate ligase (EC 6.3.2.9). Genes: murD (CQY22_014300, A0A2G5P7R0)
  UDP-N-acetyl-alpha-D-muramoyl-L-alanine + D-glutamate + ATP = UDP-N-acetyl-alpha-D-muramoyl-L-alanyl-D-glutamate + ADP + phosphate + H(+) [RHEA:16429]
Member: UDP-N-acetylglucosamine 1-carboxyvinyltransferase (EC 2.5.1.7). Genes: murA (CQY22_009340, A0A2G5PAE9)
  phosphoenolpyruvate + UDP-N-acetyl-alpha-D-glucosamine = UDP-N-acetyl-3-O-(1-carboxyvinyl)-alpha-D-glucosamine + phosphate [RHEA:18681]
Member: UDP-N-acetylmuramate--L-alanine ligase (EC 6.3.2.8). Genes: murC (CQY22_014315, A0A2G5P713)
  UDP-N-acetyl-alpha-D-muramate + L-alanine + ATP = UDP-N-acetyl-alpha-D-muramoyl-L-alanine + ADP + phosphate + H(+) [RHEA:23372]
Member: UDP-N-acetylmuramoyl-L-alanyl-D-glutamate--2,6-diaminopimelate ligase (EC 6.3.2.13). Genes: murE (CQY22_014285, A0A2G5P6T7)
  UDP-N-acetyl-alpha-D-muramoyl-L-alanyl-D-glutamate + meso-2,6-diaminopimelate + ATP = UDP-N-acetyl-alpha-D-muramoyl-L-alanyl-gamma-D-glutamyl-meso-2,6-diaminopimelate + ADP + phosphate + H(+) [RHEA:23676]
Member: peptidoglycan glycosyltransferase (EC 2.4.99.28). Genes: ftsW (CQY22_014305, A0A2G5P875)
  [GlcNAc-(1->4)-Mur2Ac(oyl-L-Ala-gamma-D-Glu-L-Lys-D-Ala-D-Ala)](n)-di-trans,octa-cis-undecaprenyl diphosphate + beta-D-GlcNAc-(1->4)-Mur2Ac(oyl-L-Ala-gamma-D-Glu-L-Lys-D-Ala-D-Ala)-di-trans,octa-cis-undecaprenyl diphosphate = [GlcNAc-(1->4)-Mur2Ac(oyl-L-Ala-gamma-D-Glu-L-Lys-D-Ala-D-Ala)](n+1)-di-trans,octa-cis-undecaprenyl diphosphate + di-trans,octa-cis-undecaprenyl diphosphate + H(+) [RHEA:23708]
Member: UDP-N-acetylmuramoyl-tripeptide--D-alanyl-D-alanine ligase (EC 6.3.2.10). Genes: murF (CQY22_014290, A0A2G5P6W9)
  D-alanyl-D-alanine + UDP-N-acetyl-alpha-D-muramoyl-L-alanyl-gamma-D-glutamyl-meso-2,6-diaminopimelate + ATP = UDP-N-acetyl-alpha-D-muramoyl-L-alanyl-gamma-D-glutamyl-meso-2,6-diaminopimeloyl-D-alanyl-D-alanine + ADP + phosphate + H(+) [RHEA:28374]
Member: phospho-N-acetylmuramoyl-pentapeptide-transferase (EC 2.7.8.13). Genes: mraY (CQY22_014295, A0A2G5P7U3)
  UDP-N-acetyl-alpha-D-muramoyl-L-alanyl-gamma-D-glutamyl-meso-2,6-diaminopimeloyl-D-alanyl-D-alanine + di-trans,octa-cis-undecaprenyl phosphate = di-trans,octa-cis-undecaprenyl diphospho-N-acetyl-alpha-D-muramoyl-L-alanyl-D-glutamyl-meso-2,6-diaminopimeloyl-D-alanyl-D-alanine + UMP [RHEA:28386]
Member: undecaprenyldiphospho-muramoylpentapeptide beta-N-acetylglucosaminyltransferase (EC 2.4.1.227). Genes: murG (CQY22_014310, A0A2G5P6Y0)
  di-trans,octa-cis-undecaprenyl diphospho-N-acetyl-alpha-D-muramoyl-L-alanyl-D-glutamyl-meso-2,6-diaminopimeloyl-D-alanyl-D-alanine + UDP-N-acetyl-alpha-D-glucosamine = di-trans,octa-cis-undecaprenyl diphospho-[N-acetyl-alpha-D-glucosaminyl-(1->4)]-N-acetyl-alpha-D-muramoyl-L-alanyl-D-glutamyl-meso-2,6-diaminopimeloyl-D-alanyl-D-alanine + UDP + H(+) [RHEA:31227]
Member: lipid II isoglutaminyl synthase (glutamine-hydrolyzing) (EC 6.3.5.13); glutaminase (EC 3.5.1.2). Genes: gatD (CQY22_011880, A0A2G5P8W2)
  beta-D-GlcNAc-(1->4)-Mur2Ac(oyl-L-Ala-gamma-D-Glu-L-Lys-D-Ala-D-Ala)-di-trans,octa-cis-undecaprenyl diphosphate + L-glutamine + ATP + H2O = beta-D-GlcNAc-(1->4)-Mur2Ac(oyl-L-Ala-D-isoglutaminyl-L-Lys-D-Ala-D-Ala)-di-trans,octa-cis-undecaprenyl diphosphate + L-glutamate + ADP + phosphate + H(+) [RHEA:57928]
  L-glutamine + H2O = L-glutamate + NH4(+) [RHEA:15889]
Member: lipid II isoglutaminyl synthase (glutamine-hydrolyzing) (EC 6.3.5.13). Genes: murT (CQY22_011875, A0A2G5P9R7)
  beta-D-GlcNAc-(1->4)-Mur2Ac(oyl-L-Ala-gamma-D-Glu-L-Lys-D-Ala-D-Ala)-di-trans,octa-cis-undecaprenyl diphosphate + L-glutamine + ATP + H2O = beta-D-GlcNAc-(1->4)-Mur2Ac(oyl-L-Ala-D-isoglutaminyl-L-Lys-D-Ala-D-Ala)-di-trans,octa-cis-undecaprenyl diphosphate + L-glutamate + ADP + phosphate + H(+) [RHEA:57928]
  beta-D-GlcNAc-(1->4)-Mur2Ac(oyl-L-Ala-gamma-D-Glu-L-Lys-D-Ala-D-Ala)-di-trans,octa-cis-undecaprenyl diphosphate + ATP = beta-D-GlcNAc-(1->4)-Mur2Ac(oyl-L-Ala-gamma-D-O-P-Glu-L-Lys-D-Ala-D-Ala)-di-trans,octa-cis-undecaprenyl diphosphate + ADP [RHEA:59488]
  beta-D-GlcNAc-(1->4)-Mur2Ac(oyl-L-Ala-gamma-D-O-P-Glu-L-Lys-D-Ala-D-Ala)-di-trans,octa-cis-undecaprenyl diphosphate + NH4(+) = beta-D-GlcNAc-(1->4)-Mur2Ac(oyl-L-Ala-D-isoglutaminyl-L-Lys-D-Ala-D-Ala)-di-trans,octa-cis-undecaprenyl diphosphate + phosphate + H(+) [RHEA:57932]
Other members. Genes: CQY22_008670 (A0A2G5PD35), CQY22_003105 (A0A2G5PG00), CQY22_002650 (A0A2G5PGA2), CQY22_002980 (A0A2G5PGS2), CQY22_001045 (A0A2G5PGY0)

Pathway: peptidoglycan biosynthesis (cell wall biogenesis) in Mycolicibacterium brumae.
